One subsystem of 2707299.3 (emmamglass/ProbioticsAndWomensHealth), a genome-scale metabolic model of Adlercreutzia hattorii: 8 reactions and 11 genes.
The model file names no subsystems; reactions are grouped by the subsystem or pathway that their identifiers have in BiGG, VMH, KEGG or MetaCyc, so a group may be only a fragment of its pathway.
The model names genes by KEGG entries, such as pos:DT070_03870. These are probably homologs, not this organism's own genes.

1. Phosphatidylglycerophosphate phosphohydrolase, EC 3.1.3.27
   Phosphatidylglycerophosphate + H2O ⇌ Phosphate + Phosphatidylglycerol  (cytosol)
   Genes: pos:DT070_03870 or stg:MGAS15252_1403

2. Cdp-Diacylglycerol:Phosphatidylglycerol 3-Phosphatidyltransferase, EC 2.7.8.-
   CDP-diacylglycerol + Phosphatidylglycerol ⇌ Cardiolipin + CMP + H+  (cytosol)
   Genes: aeq:AEQU_1027

3. cardiolipin synthase, EC 2.7.8.-
   2 Phosphatidylglycerol ⇌ Glycerol + Cardiolipin  (cytosol)
   Genes: caba:SBC2_45820 or xph:XppCFBP6546_13635

4. CTP:phosphatidate cytidyltransferase, EC 2.7.7.41
   1,2-diacyl-sn-glycerol 3-phosphate + CTP ⇌ CDP-diacylglycerol + PPi  (cytosol)
   Genes: aeq:AEQU_0154

5. Phsophatidyl-L-serine carboxy-lyase, EC 4.1.1.65
   ps_BS + H+ ⇌ Phosphatidylethanolamine + CO2  (cytosol)
   Genes: lmay:DPV73_12325 or lbl:LBL_1850 or lwl:FHG68_12300

6. Cholinephosphate Cytidylyltransferase, EC 2.7.7.15
   Phosphocholine + CTP ⇌ CDPcholine + PPi  (cytosol)
   Genes: aeq:AEQU_0677

7. 1.1.1.8-RXN, EC 1.1.1.94
   NAD + Glycerol-3-phosphate ⇌ NADH + H+ + Glycerone-phosphate  (cytosol)
   Genes: aeq:AEQU_0822

8. Glycerol-3-Phosphate Dehydrogenase (Nad(P)+)-(Nadp), EC 1.1.1.94
   NADP + Glycerol-3-phosphate ⇌ NADPH + H+ + Glycerone-phosphate  (cytosol)
   Genes: aeq:AEQU_0822

Subsystem: Glycerophospholipid metabolism